Molybdopterin biosynthesis in Zhaonella formicivorans K32

Genome GCF_004353525.1 (Clostridia); 10 of 12 orthologous groups present.

- ModA, ABC-type molybdate transport system, periplasmic component (COG0725): EYS13_RS09825 (WP_227762147.1, 262 aa)
- ModB, ABC-type molybdate transport system, permease component (COG4149): EYS13_RS09830 (WP_227762148.1, 220 aa)
- MoaA, GTP 3',8-cyclase MoaA (COG2896; EC 4.1.99.22): EYS13_RS00035 (WP_227764746.1, 326 aa)
- MoaC, Molybdenum cofactor biosynthesis enzyme MoaC (COG0315; EC 4.6.1.17): EYS13_RS00040 (WP_227764748.1, 165 aa)
- MoaD, Molybdopterin synthase sulfur carrier subunit MoaD (COG1977; EC 2.8.1.12): EYS13_RS00450 (WP_227764899.1, 91 aa), EYS13_RS07420 (WP_227767442.1, 87 aa), EYS13_RS09070 (WP_227761922.1, 87 aa)
- MobA, Molybdopterin-guanine dinucleotide biosynthesis protein A (COG0746; EC 2.7.7.77): EYS13_RS08375 (WP_227761744.1, 194 aa), EYS13_RS10295 (WP_227762269.1, 191 aa), EYS13_RS14015 (WP_227763959.1, 251 aa)
- MobB, Molybdopterin-guanine dinucleotide biosynthesis adapter protein (COG1763): EYS13_RS03115 (WP_227765829.1, 167 aa), EYS13_RS08365 (WP_227761742.1, 165 aa)
- ThiF, Molybdopterin biosynthesis adenylyltransferase (COG0476; EC 2.7.7.80): EYS13_RS06580 (WP_227767130.1, 268 aa), EYS13_RS12175 (WP_277998200.1, 350 aa)
- MoeA, Molybdopterin Mo-transferase (COG0303; EC 2.10.1.1): EYS13_RS00025 (WP_227764743.1, 408 aa), EYS13_RS00030 (WP_227764745.1, 644 aa), EYS13_RS01470 (WP_227765252.1, 175 aa), EYS13_RS03110 (WP_227765828.1, 342 aa), EYS13_RS08370 (WP_227761743.1, 409 aa)
- MoaB, Molybdopterin adenylyltransferase MoaB/MogA (COG0521; EC 2.7.7.75): EYS13_RS00050 (WP_227764752.1, 163 aa), EYS13_RS01465 (WP_227765250.1, 168 aa)
Not found in this genome: ModC (COG4148), MoaE (COG0314)
